Organism: Oryza glaberrima
Source: OglaberrimaCyc enzyme list, placed on PMN pathways by enzyme name (computationally predicted pathway/genome database)

Steps:
1. L-arginine + H+ => agmatine + CO2 (EC 4.1.1.19; location: periplasm (sensu Gram-negative Bacteria), cytosol)
   enzyme: arginine decarboxylase, biosynthetic, encoded by ORGLA04G0003800, ORGLA03G0377500, ORGLA08G0137500, ORGLA06G0019600
2. H2O + agmatine => ammonium + N-carbamoylputrescine (EC 3.5.3.12)
   enzyme: agmatine deaminase, encoded by ORGLA04G0124100
3. 2 H+ + N-carbamoylputrescine + H2O => putrescine + CO2 + ammonium (EC 3.5.1.53)
   enzyme: N-carbamoylputrescine amidohydrolase, encoded by ORGLA02G0165100
4. H2O + L-arginine => urea + L-ornithine (EC 3.5.3.1)
   enzyme: arginase, encoded by ORGLA04G0003200
5. L-ornithine + H+ => putrescine + CO2 (EC 4.1.1.17)
   enzyme: ornithine decarboxylase, encoded by ORGLA04G0012500
6. S-adenosyl-L-methionine + H+ => S-adenosyl 3-(methylsulfanyl)propylamine + CO2 (EC 4.1.1.50)
   enzyme: S-adenosylmethionine decarboxylase, encoded by ORGLA04G0146400, ORGLA09G0079900, ORGLA02G0205500, ORGLA11G0214600, ORGLA05G0065200, ORGLA05G0026700
7. putrescine + S-adenosyl 3-(methylsulfanyl)propylamine => H+ + spermidine + S-methyl-5'-thioadenosine (EC 2.5.1.16)
   enzyme: spermidine synthase, encoded by ORGLA02G0349300, ORGLA07G0096000, ORGLA02G0149000, ORGLA02G0098800
8. spermidine + S-adenosyl 3-(methylsulfanyl)propylamine => H+ + spermine + S-methyl-5'-thioadenosine (EC 2.5.1.22)
   enzyme: spermine synthase, encoded by ORGLA02G0349300, ORGLA02G0098800, ORGLA06G0141800

Genes (19): ORGLA04G0003800, ORGLA03G0377500, ORGLA08G0137500, ORGLA06G0019600, ORGLA04G0124100, ORGLA02G0165100, ORGLA04G0003200, ORGLA04G0012500, ORGLA04G0146400, ORGLA09G0079900, ORGLA02G0205500, ORGLA11G0214600, ORGLA05G0065200, ORGLA05G0026700, ORGLA02G0349300, ORGLA07G0096000, ORGLA02G0149000, ORGLA02G0098800, ORGLA06G0141800

The pathway described above is: superpathway of polyamine biosynthesis II

Identifier: POLYAMINSYN3-PWY
Synonyms: polyamn
Pathway class: Amide, Amidine, Amine, and Polyamine Biosynthesis
Sub-pathways: spermidine biosynthesis I; putrescine biosynthesis III; putrescine biosynthesis II
Evidence in the reference record: computational

Summary (from the reference record of this pathway):
The polyamines (the most common of which are putrescine, spermidine, and spermine) are a group of positively charged organic polycations that are involved in many biological processes, including binding to nucleic acids, stabilizing membranes, and stimulating several enzymes [PMID 3157043, 4873311, 1409623, 2185470]. While it is clear that polyamines are essential for normal cell growth, we still do not fully understand their specific molecular functions in vivo [PMID 3157043]. putrescine and spermidine are found in all life forms, and spermine is found mostly in eukaryotes. In plants, the biosynthesis of polyamines proceeds through N-carbamoylputrescine. The enzyme involved in reaction from N-carbamoylputrescine to putrescine has recently been described [PMID 12435743].
